Isopentenyl diphosphate biosynthesis via mevalonate pathway in Edaphochlamys debaryana

Class: Isoprenoid biosynthesis. Proteins placed by automatic annotation (unreviewed entries).

Other members. Genes: HYH03_008596 (A0A835Y8W6)
